Organism: Amycolatopsis thailandensis. Proteins placed by automatic annotation (unreviewed entries).

Member: apolipoprotein N-acyltransferase (EC 2.3.1.269). Genes: lnt (CFP71_39145, A0A229REL7)
  N-terminal S-1,2-diacyl-sn-glyceryl-L-cysteinyl-[lipoprotein] + a glycerophospholipid = N-acyl-S-1,2-diacyl-sn-glyceryl-L-cysteinyl-[lipoprotein] + a 2-acyl-sn-glycero-3-phospholipid + H(+) [RHEA:48228]

Pathway: lipoprotein biosynthesis (N-acyl transfer) (protein modification) in Amycolatopsis thailandensis.
